Chemical carcinogenesis - receptor activation - Gorilla gorilla gorilla (western lowland gorilla)
KEGG pathway ggo05207
Organism: Gorilla gorilla gorilla (western lowland gorilla) (Eukaryotes > Animals > Mammals > Primates)
The steps and any description are KEGG's general ones. This genome's genes are matched to them by orthology.
Class: Human Diseases > Cancer: overview

Interactions and regulation (reference wiring, genes placed by orthology)
  Nicotine activates CHRNA7, CHRNA4/CHRNB2, CHRNA3/CHRNB4 and CHRNA3/CHRNB2.
  CHRNA4/CHRNB2 activates JAK2.
  JAK2 activates STAT3.
  STAT3 induces expression of IKBKE and CCND1/101144860 [CCND1].
  CHRNA7 activates ARRB2/ARRB1 and JAK2.
  ARRB2/ARRB1 activates SRC.
  SRC activates RAF1.
  RAF1 activates RB1.
  RB1 has lost its interaction with E2F1.
  E2F1 induces expression of BIRC5, XIAP/101127012 [XIAP], CDC6 and CDC25A.
  4-(N-Nitrosomethylamino)-1-(3-pyridyl)-1-butanone activates CHRNA7, CHRNA4/CHRNB2, CHRNA3/CHRNB4 and CHRNA3/CHRNB2.
  N'-Nitrosonornicotine activates CHRNA7, CHRNA4/CHRNB2, CHRNA3/CHRNB4 and CHRNA3/CHRNB2.
  Calcium cation activates PIK3CA group (PIK3CA, PIK3CD, PIK3CB, PIK3R3, PIK3R1, PIK3R2) and HRAS/KRAS/NRAS.
  PIK3CA group activates Phosphatidylinositol-3,4,5-trisphosphate.
  Phosphatidylinositol-3,4,5-trisphosphate activates AKT2/AKT3/AKT1.
  AKT2/AKT3/AKT1 activates MTOR, NFKB1/RELA and BIRC5.
  HRAS/KRAS/NRAS activates RAF1.
  RAF1 activates MAP2K1/MAP2K2 by phosphorylation.
  MAP2K1/MAP2K2 activates MAPK3/MAPK1 by phosphorylation.
  MAPK3/MAPK1 activates FOS, JUN, MYC and BCL2.
  Serotonin indirectly activates PRKCA/PRKCB/PRKCG.
  PRKCA/PRKCB/PRKCG activates RAF1.
  Bombesin indirectly activates PRKCA/PRKCB/PRKCG.
  L-Adrenaline activates ADRB1/ADRB2/ADRB3.
  ADRB1/ADRB2/ADRB3 activates GNAS/101132215 [GNAS] and GNAI3/GNAI2/GNAI1.
  GNAI3/GNAI2/GNAI1 activates PIK3CA group.
  AKT2/AKT3/AKT1 inhibits BAD by phosphorylation.
  GNAS/101132215 [GNAS] activates ADCY1 group (ADCY1, ADCY2, ADCY3, ADCY4, ADCY5, ADCY6, ADCY7, ADCY8, ADCY9).
  ADCY1 group activates 3',5'-Cyclic AMP.
  3',5'-Cyclic AMP activates PRKACB/PRKACG/PRKACA.
  PRKACB/PRKACG/PRKACA activates CREB1 group (CREB1, ATF2, ATF4, CREB3L2, CREB3, CREB3L1, CREB3L4, CREB3L3, CREB5, ATF6B, 101153927 [ATF4]) by phosphorylation.
  L-Noradrenaline activates ADRB1/ADRB2/ADRB3.
  Nicotine activates ADRB1/ADRB2/ADRB3 and CHRNA9.
  CHRNA9 activates PIK3CA group.
  PIK3CA group activates RPS6KA1 group (RPS6KA1, RPS6KA6, RPS6KA2, RPS6KA3).
  AKT2/AKT3/AKT1 activates ESR1/ESR2 by phosphorylation.
  RPS6KA1 group activates ESR1/ESR2.
  4-(N-Nitrosomethylamino)-1-(3-pyridyl)-1-butanone activates ADRB1/ADRB2/ADRB3 and CHRNA9.
  Bisphenol A activates ESR1/ESR2.
  ESR1/ESR2 activates SRC.
  SRC activates HRAS/KRAS/NRAS.
  MAPK3/MAPK1 activates ESR1/ESR2 by phosphorylation.
  Estradiol-17beta activates ESR1/ESR2.
  Bisphenol A activates EGFR.
  EGFR activates GRB2.
  GRB2 activates SOS1/SOS2.
  SOS1/SOS2 activates HRAS/KRAS/NRAS.
  The complex of VDR/FOS/JUN + ESR1/ESR2 induces expression of CHRNA9 and CCND3.
  Arsenite/Sodium arsenite activates EGFR.
  EGFR activates PIK3CA group.
  AKT2/AKT3/AKT1 indirectly activates MTOR.
  MTOR inhibits EIF4EBP1 by phosphorylation.
  MTOR activates RPS6KB1/RPS6KB2 by phosphorylation.
  Progesterone activates PAQR7/PAQR8/PAQR5, PGR and AR.
  PAQR7/PAQR8/PAQR5 activates PIK3CA group.
  Medroxyprogesterone acetate activates PAQR7/PAQR8/PAQR5, the complex of PGR + SRC, PGR and AR.
  The complex of PGR + SRC activates PIK3CA group and GRB2.
  MIR141 inhibits STAT5A/STAT5B.
  MIR29B-2 group (MIR29B-2, MIR29C, MIR29B-1, MIR29A) inhibits KLF4.
  PGR induces expression of CCND1/101144860 [CCND1], TNFSF11, STAT5A/STAT5B, BCL6, KLF5, KLF4, WNT1, NOTCH2 and JAG1.
  PGR represses expression of MIR141 and MIR29B-2 group.
  ESR1/ESR2 induces expression of EGF, FGF8 group (FGF8, FGF9, FGF7, FGF17, FGF4, FGF3, FGF10, FGF5, FGF22, FGF6, FGF18, FGF20, FGF16, 129526430 [FGF]) and DLL4/DLL3/DLL1.
  AR represses expression of MIRLET7C group (MIRLET7C, MIRLET7B, MIRLET7E, MIRLET7I, MIR98, MIRLET7G, MIRLET7F, MIRLET7A).
  2,3,7,8-Tetrachlorodibenzodioxin activates AHR.
  Benzo[a]pyrene activates AHR.
  Hexachlorobenzene activates AHR.
  3,3',4,4',5-Pentachlorobiphenyl activates AHR.
  DDT activates NR1I3.
  The complex of AHR + ARNT induces expression of CYP1A1, CYP1B1, EPHX1 group (EPHX1, EPHX2, EPHX3, EPHX4), MGST3 group (MGST3, GSTM2, GSTM4, GSTM3, GSTM1, GSTM5, MGST2, MGST1, GSTO1, GSTT2B, GSTO2, GSTA4, 101132221 [GST], 101138588 [GST], 101143444 [GST], 101148081 [GST], 101148684 [GST], 101148812 [GST], 101149517 [GST], 101151677 [GST], 101152035 [GST], 101152643 [GST], 101153366 [GST], 109024512 [GST], 109027180 [GST], 115934984 [GST]), UGT2B17 group (UGT2B17, UGT2B15, UGT2B4, UGT2A2, UGT1A6, 101135156 [UGT], 101135980 [UGT], 101139531 [UGT], 101140249 [UGT], 101140616 [UGT], 101145885 [UGT], 101146232 [UGT], 109026641 [UGT], 115934305 [UGT], 115934311 [UGT]) and CYP2B6.
  Bis(2-ethylhexyl)phthalate activates PPARA.
  Di(2-ethylhexyl) adipate activates PPARA.
  Nafenopin activates PPARA.
  Clofibrate activates PPARA.
  Phenobarbital activates NR1I3.
  Gemfibrozil activates PPARA.
  Trichloroacetate activates PPARA.
  The complex of NR1I3 + RXRA/RXRB/RXRG induces expression of CYP2B6, 101149513 [CYP3A4] and CYP1A1/CYP1A2.
  PPARA binds RXRA/RXRB/RXRG.

Genes
  UGT2B17 (101133016): UDP-glucuronosyltransferase 2B17 [K00699; EC 2.4.1.17]
  UGT2B15 (101133387): UDP-glucuronosyltransferase 2B15 [K00699; EC 2.4.1.17]
  101135156: UDP-glucuronosyltransferase 2B7 isoform X1 [K00699; EC 2.4.1.17]
  101135980: UDP-glucuronosyltransferase 2A3 [K00699; EC 2.4.1.17]
  101139531: UDP-glucuronosyltransferase 2B10-like isoform X1 [K00699; EC 2.4.1.17]
  101140249: LOW QUALITY PROTEIN: UDP-glucuronosyltransferase 2A3 [K00699; EC 2.4.1.17]
  101140616: UDP-glucuronosyltransferase 2B11-like isoform X1 [K00699; EC 2.4.1.17]
  UGT2B4 (101141374): UDP-glucuronosyltransferase 2B4 [K00699; EC 2.4.1.17]
  UGT2A2 (101141727): UDP-glucuronosyltransferase 2A2 isoform X2 [K00699; EC 2.4.1.17]
  101145885: LOW QUALITY PROTEIN: UDP-glucuronosyltransferase 1-8 [K00699; EC 2.4.1.17]
  101146232: LOW QUALITY PROTEIN: UDP-glucuronosyltransferase 1-10 [K00699; EC 2.4.1.17]
  UGT1A6 (101146584): UDP-glucuronosyltransferase 1-1 isoform X3 [K00699; EC 2.4.1.17]
  109026641: UDP-glucuronosyltransferase 2B10 isoform X1 [K00699; EC 2.4.1.17]
  115934305: LOW QUALITY PROTEIN: UDP-glucuronosyltransferase 2B15-like [K00699; EC 2.4.1.17]
  115934311: LOW QUALITY PROTEIN: UDP-glucuronosyltransferase 2B11-like [K00699; EC 2.4.1.17]
  MGST3 (101123790): microsomal glutathione S-transferase 3 [K00799; EC 2.5.1.18]
  GSTM2 (101127551): glutathione S-transferase Mu 2 [K00799; EC 2.5.1.18]
  GSTM4 (101128395): glutathione S-transferase Mu 4 [K00799; EC 2.5.1.18]
  GSTM3 (101128753): glutathione S-transferase mu 3 [K00799; EC 2.5.1.18]
  GSTM1 (101129341): glutathione S-transferase mu 1 [K00799; EC 2.5.1.18]
  GSTM5 (101130552): glutathione S-transferase mu 5 [K00799; EC 2.5.1.18]
  101132221: glutathione S-transferase theta-4-like [K00799; EC 2.5.1.18]
  MGST2 (101137199): microsomal glutathione S-transferase 2 isoform X1 [K00799; EC 2.5.1.18]
  101138588: glutathione S-transferase Mu 2-like [K00799; EC 2.5.1.18]
  101143444: glutathione S-transferase omega-1-like isoform X1 [K00799; EC 2.5.1.18]
  MGST1 (101144905): microsomal glutathione S-transferase 1 isoform X1 [K00799; EC 2.5.1.18]
  GSTO1 (101146214): glutathione S-transferase omega-1 isoform X1 [K00799; EC 2.5.1.18]
  GSTT2B (101146886): glutathione S-transferase theta-2B isoform X1 [K00799; EC 2.5.1.18]
  GSTO2 (101147042): glutathione S-transferase omega-2 [K00799; EC 2.5.1.18]
  101148081: glutathione S-transferase theta-4 [K00799; EC 2.5.1.18]
  101148684: glutathione S-transferase A2 [K00799; EC 2.5.1.18]
  101148812: glutathione S-transferase theta-4 isoform X1 [K00799; EC 2.5.1.18]
  101149517: glutathione S-transferase theta-1 isoform X2 [K00799; EC 2.5.1.18]
  101151677: glutathione S-transferase A3-like [K00799; EC 2.5.1.18]
  101152035: glutathione S-transferase A3 isoform X1 [K00799; EC 2.5.1.18]
  101152643: LOW QUALITY PROTEIN: glutathione S-transferase A2 [K00799; EC 2.5.1.18]
  101153366: glutathione S-transferase A5 [K00799; EC 2.5.1.18]
  GSTA4 (101153728): glutathione S-transferase A4 isoform X1 [K00799; EC 2.5.1.18]
  109024512: LOW QUALITY PROTEIN: glutathione S-transferase theta-2-like [K00799; EC 2.5.1.18]
  109027180: glutathione S-transferase A1 isoform X1 [K00799; EC 2.5.1.18]
  115934984: glutathione S-transferase A3-like [K00799; EC 2.5.1.18]
  PIK3CA (101143811): phosphatidylinositol 4,5-bisphosphate 3-kinase catalytic subunit alpha isoform [K00922; EC 2.7.1.153]
  PIK3CD (101146434): phosphatidylinositol 4,5-bisphosphate 3-kinase catalytic subunit delta isoform isoform X1 [K00922; EC 2.7.1.153]
  PIK3CB (101152123): phosphatidylinositol 4,5-bisphosphate 3-kinase catalytic subunit beta isoform [K00922; EC 2.7.1.153]
  EPHX1 (101130068): epoxide hydrolase 1 [K01253; EC 3.3.2.9]
  BAD (101151128): bcl2-associated agonist of cell death [K02158]
  BCL2 (101136123): apoptosis regulator Bcl-2 [K02161]
  CDC6 (101148168): cell division control protein 6 [K02213]
  NFKB1 (101153465): nuclear factor NF-kappa-B p105 subunit isoform X1 [K02580]
  PIK3R3 (101129336): phosphatidylinositol 3-kinase regulatory subunit gamma isoform X1 [K02649]
  PIK3R1 (101130978): phosphatidylinositol 3-kinase regulatory subunit alpha isoform X2 [K02649]
  PIK3R2 (101135298): phosphatidylinositol 3-kinase regulatory subunit beta [K02649]
  PRKCA (101124828): protein kinase [K02677; EC 2.7.11.13]
  HRAS (101136425): GTPase HRas isoform X1 [K02833]
  SOS1 (101130824): son of sevenless homolog 1 isoform X1 [K03099]
  SOS2 (101137539): son of sevenless homolog 2 [K03099]
  WNT1 (101143181): proto-oncogene Wnt-1 [K03209]
  HSP90AB1 (101143849): heat shock protein HSP 90-beta [K04079]
  HSP90AA1 (109025530): heat shock protein HSP 90-alpha [K04079]
  109029337: heat shock protein HSP 90-beta-like [K04079]
  115936257: LOW QUALITY PROTEIN: heat shock protein HSP 90-alpha-like [K04079]
  ADRB1 (101149664): beta-1 adrenergic receptor [K04141]
  ADRB2 (101142746): beta-2 adrenergic receptor [K04142]
  ADRB3 (101145102): beta-3 adrenergic receptor [K04143]
  CACNA1A (101127257): LOW QUALITY PROTEIN: voltage-dependent P/Q-type calcium channel subunit alpha-1A [K04344]
  PRKACB (101134260): cAMP-dependent protein kinase catalytic subunit beta isoform X1 [K04345; EC 2.7.11.11]
  PRKACG (101151469): cAMP-dependent protein kinase catalytic subunit gamma [K04345; EC 2.7.11.11]
  PRKACA (129528907): cAMP-dependent protein kinase catalytic subunit alpha isoform X1 [K04345; EC 2.7.11.11]
  EGF (101153700): pro-epidermal growth factor isoform X1 [K04357]
  FGF8 (101126805): fibroblast growth factor 8 isoform X1 [K04358]
  FGF9 (101128423): fibroblast growth factor 9 [K04358]
  FGF7 (101129138): fibroblast growth factor 7 [K04358]
  FGF17 (101131137): fibroblast growth factor 17 isoform X2 [K04358]
  FGF4 (101132851): fibroblast growth factor 4 [K04358]
  FGF3 (101133590): fibroblast growth factor 3 [K04358]
  FGF10 (101135528): fibroblast growth factor 10 [K04358]
  FGF5 (101135749): fibroblast growth factor 5 isoform X1 [K04358]
  FGF22 (101137223): fibroblast growth factor 22 isoform X1 [K04358]
  FGF6 (101140831): fibroblast growth factor 6 [K04358]
  FGF18 (101142002): fibroblast growth factor 18 [K04358]
  FGF20 (101143620): fibroblast growth factor 20 [K04358]
  FGF16 (101146312): fibroblast growth factor 16 [K04358]
  129526430: fibroblast growth factor [K04358]
  EGFR (101126190): epidermal growth factor receptor isoform X1 [K04361; EC 2.7.10.1]
  GRB2 (101133976): growth factor receptor-bound protein 2 [K04364]
  RAF1 (101136454): RAF proto-oncogene serine/threonine-protein kinase isoform X3 [K04366; EC 2.7.11.1]
  MAP2K1 (101132391): dual specificity mitogen-activated protein kinase kinase 1 isoform X1 [K04368; EC 2.7.12.2]
  MAP2K2 (101126885): dual specificity mitogen-activated protein kinase kinase 2 [K04369; EC 2.7.12.2]
  MAPK3 (101135988): LOW QUALITY PROTEIN: mitogen-activated protein kinase 3 [K04371; EC 2.7.11.24]
  MAPK1 (101140164): mitogen-activated protein kinase 1 [K04371; EC 2.7.11.24]
  RPS6KA1 (101128748): ribosomal protein S6 kinase alpha-1 isoform X1 [K04373; EC 2.7.11.1]
  RPS6KA6 (101131367): ribosomal protein S6 kinase alpha-6 isoform X1 [K04373; EC 2.7.11.1]
  RPS6KA2 (101132937): ribosomal protein S6 kinase alpha-2 isoform X2 [K04373; EC 2.7.11.1]
  RPS6KA3 (101132954): ribosomal protein S6 kinase alpha-3 isoform X3 [K04373; EC 2.7.11.1]
  ATF4 (101139584): cyclic AMP-dependent transcription factor ATF-4 [K04374]
  101153927: cyclic AMP-dependent transcription factor ATF-4 [K04374]
  MYC (101137026): myc proto-oncogene protein [K04377]
  FOS (101127590): proto-oncogene c-Fos [K04379]
  ARRB2 (101130862): beta-arrestin-2 isoform X1 [K04439]
  ARRB1 (101151376): beta-arrestin-1 isoform X3 [K04439]
  JAK2 (101149427): tyrosine-protein kinase JAK2 isoform X1 [K04447; EC 2.7.10.2]
  JUN (101145729): transcription factor AP-1 [K04448]
  ATF2 (101135003): cyclic AMP-dependent transcription factor ATF-2 isoform X1 [K04450]
  AKT2 (101137723): RAC-beta serine/threonine-protein kinase isoform X1 [K04456; EC 2.7.11.1]
  AKT3 (101138019): RAC-gamma serine/threonine-protein kinase [K04456; EC 2.7.11.1]
  AKT1 (129526696): RAC-alpha serine/threonine-protein kinase [K04456; EC 2.7.11.1]
  CCND1 (101130447): G1/S-specific cyclin-D1 [K04503]
  101144860: G1/S-specific cyclin-D1 [K04503]
  GNAI3 (101125616): guanine nucleotide-binding protein G(i) subunit alpha [K04630]
  GNAI2 (101150178): guanine nucleotide-binding protein G(I) subunit alpha-2 isoform X1 [K04630]
  GNAI1 (101154597): guanine nucleotide-binding protein G(i) subunit alpha-1 [K04630]
  101132215: neuroendocrine secretory protein 55 [K04632]
  GNAS (109023045): guanine nucleotide-binding protein G(s) subunit alpha isoform X10 [K04632]
  RPS6KB1 (101126746): ribosomal protein S6 kinase beta-1 isoform X1 [K04688; EC 2.7.11.1]
  RPS6KB2 (101134525): ribosomal protein S6 kinase beta-2 [K04688; EC 2.7.11.1]
  STAT3 (101135038): signal transducer and activator of transcription 3 isoform X1 [K04692]
  101127012: LOW QUALITY PROTEIN: baculoviral IAP repeat-containing protein 8 [K04725; EC 2.3.2.27]
  XIAP (101133804): E3 ubiquitin-protein ligase XIAP [K04725; EC 2.3.2.27]
  RELA (101150285): transcription factor p65 [K04735]
  CHRNA3 (101139398): neuronal acetylcholine receptor subunit alpha-3 [K04805]
  CHRNA4 (101137009): neuronal acetylcholine receptor subunit alpha-4 isoform X3 [K04806]
  CHRNA7 (101131793): neuronal acetylcholine receptor subunit alpha-7 isoform X1 [K04809]
  CHRNA9 (101146145): neuronal acetylcholine receptor subunit alpha-9 [K04810]
  CHRNB2 (101135472): neuronal acetylcholine receptor subunit beta-2 isoform X2 [K04813]
  CHRNB4 (101140618): neuronal acetylcholine receptor subunit beta-4 isoform X1 [K04815]
  CACNA1B (101123776): voltage-dependent N-type calcium channel subunit alpha-1B [K04849]
  CACNA1C (101134060): voltage-dependent L-type calcium channel subunit alpha-1C isoform X1 [K04850]
  CACNA1D (101140987): voltage-dependent L-type calcium channel subunit alpha-1D [K04851]
  CACNA1F (101131714): voltage-dependent L-type calcium channel subunit alpha-1F isoform X1 [K04853]
  CACNA1S (101150507): voltage-dependent L-type calcium channel subunit alpha-1S [K04857]
  VEGFA (101131949): vascular endothelial growth factor [K05448]
  TNFSF11 (101131644): tumor necrosis factor ligand superfamily member 11 isoform X1 [K05473]
  SRC (101153251): proto-oncogene tyrosine-protein kinase Src [K05704; EC 2.7.10.2]
  CREB1 (101144410): cyclic AMP-responsive element-binding protein 1 isoform X4 [K05870]
  DLL4 (101123716): delta-like protein 4 [K06051]
  DLL3 (101126422): delta-like protein 3 isoform X3 [K06051]
  DLL1 (101154591): delta-like protein 1 [K06051]
  JAG1 (101129307): protein jagged-1 [K06052]
  RB1 (101133237): retinoblastoma-associated protein isoform X1 [K06618]
  CDC25A (101142222): M-phase inducer phosphatase 1 isoform X1 [K06645; EC 3.1.3.48]
  MTOR (101138990): serine/threonine-protein kinase mTOR [K07203; EC 2.7.11.1]
  EIF4EBP1 (101145454): eukaryotic translation initiation factor 4E-binding protein 1 [K07205]
  IKBKE (101125384): inhibitor of nuclear factor kappa-B kinase subunit epsilon isoform X1 [K07211; EC 2.7.11.10]
  PPARA (101146658): peroxisome proliferator-activated receptor alpha [K07294]
  CYP1A1 (101129522): cytochrome P450 1A1 [K07408; EC 1.14.14.1]
  CYP1A2 (101130358): cytochrome P450 1A2 [K07409; EC 1.14.14.1]
  CYP1B1 (101134278): cytochrome P450 1B1 [K07410; EC 1.14.14.1]
  KRAS (101144039): GTPase KRas isoform X1 [K07827]
  NRAS (101146562): GTPase NRas [K07828]
  ADCY1 (101125943): adenylate cyclase type 1 [K08041; EC 4.6.1.1]
  ADCY2 (101141389): adenylate cyclase type 2 [K08042; EC 4.6.1.1]
  ADCY3 (101144031): adenylate cyclase type 3 isoform X4 [K08043; EC 4.6.1.1]
  ADCY4 (101125890): adenylate cyclase type 4 isoform X1 [K08044; EC 4.6.1.1]
  ADCY5 (101150181): adenylate cyclase type 5 isoform X2 [K08045; EC 4.6.1.1]
  ADCY6 (101139873): adenylate cyclase type 6 [K08046; EC 4.6.1.1]
  ADCY7 (101126268): adenylate cyclase type 7 isoform X1 [K08047; EC 4.6.1.1]
  ADCY8 (101142672): adenylate cyclase type 8 isoform X1 [K08048; EC 4.6.1.1]
  ADCY9 (101145410): adenylate cyclase type 9 [K08049; EC 4.6.1.1]
  RXRA (101128749): retinoic acid receptor RXR-alpha isoform X2 [K08524]
  RXRB (101143109): retinoic acid receptor RXR-beta isoform X2 [K08525]
  RXRG (101152695): retinoic acid receptor RXR-gamma isoform X2 [K08526]
  VDR (101126712): vitamin D3 receptor isoform X1 [K08539]
  NR1I3 (101154499): nuclear receptor subfamily 1 group I member 3 isoform X5 [K08541]
  ESR1 (101138953): estrogen receptor isoform X1 [K08550]
  ESR2 (101142471): estrogen receptor beta isoform X1 [K08551]
  PGR (101152212): progesterone receptor isoform X1 [K08556]
  AR (101143627): androgen receptor isoform X1 [K08557]
  EPHX2 (101136750): bifunctional epoxide hydrolase 2 [K08726; EC 3.3.2.10, 3.1.3.76]
  BIRC5 (101152864): baculoviral IAP repeat-containing protein 5 isoform X1 [K08731]
  CREB5 (101153965): cyclic AMP-responsive element-binding protein 5 isoform X1 [K09047]
  CREB3L2 (101128609): cyclic AMP-responsive element-binding protein 3-like protein 2 isoform X1 [K09048]
  CREB3 (101144135): cyclic AMP-responsive element-binding protein 3 [K09048]
  CREB3L1 (101144628): cyclic AMP-responsive element-binding protein 3-like protein 1 [K09048]
  CREB3L4 (101152081): cyclic AMP-responsive element-binding protein 3-like protein 4 isoform X1 [K09048]
  CREB3L3 (129528837): cyclic AMP-responsive element-binding protein 3-like protein 3 isoform X1 [K09048]
  ATF6B (101146740): cyclic AMP-dependent transcription factor ATF-6 beta isoform X2 [K09049]
  AHR (101138221): aryl hydrocarbon receptor [K09093]
  ARNT (101144887): aryl hydrocarbon receptor nuclear translocator isoform X1 [K09097]
  KLF5 (101129628): Krueppel-like factor 5 isoform X1 [K09206]
  HSP90B1 (101127820): endoplasmin [K09487]
  101143886: endoplasmin-like [K09487]
  CCND3 (101130628): G1/S-specific cyclin-D3 isoform X1 [K10152]
  STAT5A (101134686): signal transducer and activator of transcription 5A [K11223]
  STAT5B (101128930): signal transducer and activator of transcription 5B isoform X2 [K11224]
  KPNB1 (101150934): importin subunit beta-1 [K14293]
  KPNA5 (101133168): importin subunit alpha-6 isoform X2 [K15042]
  KPNA6 (101134611): importin subunit alpha-7 isoform X1 [K15042]
  KPNA2 (101127607): importin subunit alpha-1 [K15043]
  KPNA7 (101135437): importin subunit alpha-8 [K15043]
  BCL6 (101148033): B-cell lymphoma 6 protein isoform X1 [K15618]
  101131514: prostaglandin E synthase 3-like [K15730; EC 5.3.99.3]
  101146371: prostaglandin E synthase 3-like isoform X1 [K15730; EC 5.3.99.3]
  PTGES3 (101151389): prostaglandin E synthase 3 isoform X4 [K15730; EC 5.3.99.3]
  MIRLET7C (102464965): microRNA let-7 [K16980]
  MIRLET7B (102464966): microRNA let-7 [K16980]
  MIRLET7E (102464968): microRNA let-7 [K16980]
  MIRLET7I (102464970): microRNA let-7 [K16980]
  MIR98 (102465912): microRNA let-7 [K16980]
  MIRLET7G (102465951): microRNA let-7 [K16980]
  MIRLET7F (102466122): microRNA let-7 [K16980]
  MIRLET7A (102466560): microRNA let-7 [K16980]
  MIR29B-2 (102464144): microRNA 29 [K16995]
  MIR29C (102464971): microRNA 29 [K16995]
  MIR29B-1 (102466003): microRNA 29 [K16995]
  MIR29A (102466920): microRNA 29 [K16995]
  MIR141 (102466275): microRNA 141 [K17018]
  E2F1 (101137595): transcription factor E2F1 [K17454]
  101149513: cytochrome P450 3A4 [K17689; EC 1.14.13.32, 1.14.14.55, 1.14.14.56, 1.14.14.57, 1.14.14.73, 1.14.14.-]
  CYP2B6 (101151678): cytochrome P450 2B6 [K17709; EC 1.14.14.-]
  AIPL1 (101130005): AH receptor-interacting protein [K17767]
  AIP (101137516): AH receptor-interacting protein [K17767]
  KLF4 (101131265): Krueppel-like factor 4 isoform X2 [K17846]
  FGF2 (101137337): fibroblast growth factor 2 [K18497]
  PRKCB (101150691): protein kinase [K19662; EC 2.7.11.13]
  PRKCG (101139074): protein kinase [K19663; EC 2.7.11.13]
  NOTCH2 (101149786): neurogenic locus notch homolog protein 2 [K20994]
  EPHX3 (129528921): epoxide hydrolase 3 isoform X1 [K22368; EC 3.3.2.10]
  EPHX4 (101145480): epoxide hydrolase 4 [K22369; EC 3.3.-.-]
  KPNA4 (101126252): importin subunit alpha-3 [K23583]
  KPNA3 (101126598): importin subunit alpha-4 isoform X2 [K23583]
  KPNA1 (101142722): importin subunit alpha-5 [K23940]
  PAQR7 (101146094): membrane progestin receptor alpha [K25039]
  PAQR8 (101144955): membrane progestin receptor beta [K25040]
  PAQR5 (101149239): membrane progestin receptor gamma [K25041]
